# Glutathione metabolism - Simonsiella muelleri
KEGG pathway smur00480
Organism: Simonsiella muelleri (Prokaryotes > Bacteria > Betaproteobacteria > Simonsiella)
Derived from the reference map by orthology, which does not show that the pathway is active here.
Class: Metabolism > Metabolism of other amino acids

[Glutathione biosynthesis, glutamate => glutathione (module M00118, complete in this genome)]
(1) L-Glutamate => gamma-L-Glutamyl-L-cysteine. ATP + L-Glutamate + L-Cysteine <=> ADP + Orthophosphate + gamma-L-Glutamyl-L-cysteine (R00894, EC 6.3.2.2). Catalysed by glutamate---cysteine ligase: BWP33_01740.
(2) gamma-L-Glutamyl-L-cysteine => Glutathione. ATP + gamma-L-Glutamyl-L-cysteine + Glycine <=> ADP + Orthophosphate + Glutathione (R00497, EC 6.3.2.3). Catalysed by glutathione synthase: BWP33_05305.

[Further reactions]
  Glutathione => Glutathione disulfide. Hydrogen peroxide + 2 Glutathione <=> Glutathione disulfide + 2 H2O (R00274, EC 1.11.1.9). Catalysed by glutathione peroxidase: BWP33_04535.
  Cys-Gly => Glycine + L-Cysteine. Cys-Gly + H2O <=> L-Cysteine + Glycine (R00899, EC 3.4.11.1, 3.4.11.2). Catalysed by leucyl aminopeptidase: BWP33_00750; aminopeptidase N: BWP33_10980.
  R-S-Cysteinylglycine => S-Substituted L-cysteine + Glycine. R-S-Cysteinylglycine + H2O <=> S-Substituted L-cysteine + Glycine (R04951, EC 3.4.11.1, 3.4.11.2). Catalysed by leucyl aminopeptidase: BWP33_00750; aminopeptidase N: BWP33_10980.
  Glutathione => Glutathione disulfide. 2 Glutathione + ROOH <=> Glutathione disulfide + H2O + ROH (R12578, EC 1.11.1.27). Catalysed by glutathione-dependent peroxiredoxin: BWP33_00710.
  NADP+ => NADPH. Isocitrate + NADP+ <=> 2-Oxoglutarate + CO2 + NADPH + H+ (R00267, EC 1.1.1.42). Catalysed by isocitrate dehydrogenase: BWP33_08985.
  NADP+ => NADPH. 6-Phospho-D-gluconate + NADP+ <=> D-Ribulose 5-phosphate + CO2 + NADPH + H+ (R01528, EC 1.1.1.44). Catalysed by 6-phosphogluconate dehydrogenase: BWP33_11330.
  NADP+ => NADPH. beta-D-Glucose 6-phosphate + NADP+ <=> D-Glucono-1,5-lactone 6-phosphate + NADPH + H+ (R02736, EC 1.1.1.363, 1.1.1.49). Catalysed by glucose-6-phosphate 1-dehydrogenase: BWP33_11835.
  Putrescine => Spermidine. S-Adenosylmethioninamine + Putrescine <=> 5'-Methylthioadenosine + Spermidine (R01920, EC 2.5.1.16). Catalysed by spermidine synthase: BWP33_02480.
  Cadaverine => Aminopropylcadaverine. S-Adenosylmethioninamine + Cadaverine <=> 5'-Methylthioadenosine + Aminopropylcadaverine (R08359, EC 2.5.1.16). Catalysed by spermidine synthase: BWP33_02480.

[Modules complete in this genome]
  Glutathione biosynthesis, glutamate => glutathione (M00118)
